S-adenosyl-L-methionine cycle

Organism: Chenopodium quinoa
Source: Plant Reactome R-CQI-1119501; GO: L-methionine cycle (GO:0033353)

Inferred computationally, by protein orthology, from the curated rice pathway; names of forms and residue numbers follow that pathway's proteins.

Parent pathway: Amino acid metabolism

Steps in order:

Step 1: Adenosylhomocysteinase
AdoHcy + H2O => LHCYS + Ade-Rib
Location: cytosol
Catalysed by: Homologues of adenosylhomocysteinase (LOC_OS11G26850.1), adenosylhomocysteinase activity (EC 3.13.2.1)
Where:
  AdoHcy = S-adenosyl-L-homocysteine zwitterion
  LHCYS = L-homocysteine
  Ade-Rib = adenosine
  Homologues of adenosylhomocysteinase (LOC_OS11G26850.1) = any of LOC110711619, LOC110714762
Followed by: step 2

Step 2: 5-methyltetrahydropteroyltriglutamate--homocysteine S-methyltransferase
LHCYS + 5-methyltetrahydropteroyltri-L-glutamate => L-Met + tetrahydropteroyltri-L-glutamate
Location: cytosol
Catalysed by: Homologues of 5-methyltetrahydropteroyltriglutamate--homocysteine methyltransferase (LOC_OS12G42876.1), 5-methyltetrahydropteroyltriglutamate-homocysteine S-methyltransferase activity (EC 2.1.1.14)
Where:
  5-methyltetrahydropteroyltri-L-glutamate = 5-methyltetrahydropteroyltri-L-glutamic acid
  L-Met = L-methionine zwitterion
  tetrahydropteroyltri-L-glutamate = tetrahydropteroyltri-L-glutamic acid
  Homologues of 5-methyltetrahydropteroyltriglutamate--homocysteine methyltransferase (LOC_OS12G42876.1) = any of LOC110683524, LOC110688210, LOC110683171, LOC110688806
Follows, from another pathway: cystathionine beta-lyase (in Methionine biosynthesis II)
Followed by: step 3

Step 3: Methionine adenosyltransferase
L-Met + ATP + H2O => AdoMet + Pi + PPi
Location: cytosol
Catalysed by: Homologues of S-adenosylmethionine synthetase (LOC_OS05G04510.1), methionine adenosyltransferase activity (EC 2.5.1.6)
Where:
  AdoMet = S-adenosyl-L-methionine zwitterion
  Homologues of S-adenosylmethionine synthetase (LOC_OS05G04510.1) = any of AUR62024564, AUR62011730
Leads on, in another pathway, to: 1-aminocyclopropane-1-carboxylate synthase (in Methionine salvage pathway)

Members (8): AUR62011730, AUR62024564, LOC110683171, LOC110683524, LOC110688210, LOC110688806, LOC110711619, LOC110714762